Biosynthesis of siderophore group nonribosomal peptides - Corynebacterium pyruviciproducens
KEGG pathway cpyr01053
Organism: Corynebacterium pyruviciproducens (Prokaryotes > Bacteria > Actinomycetota > Corynebacterium)
The steps and any description are KEGG's general ones. This genome's genes are matched to them by orthology.
Class: Metabolism > Metabolism of terpenoids and polyketides

Reactions
* Chorismate <=> Isochorismate (R01717, EC 5.4.4.2). Catalysed by isochorismate synthase: CYJ47_07210.
* 2,3-Dihydroxybenzoate => Enterochelin. 6 ATP + 3 2,3-Dihydroxybenzoate + 3 L-Serine <=> Enterochelin + 6 AMP + 6 Diphosphate (R07644, EC 6.3.2.14). Catalysed by enterobactin synthetase component D / holo-[acyl-carrier protein] synthase: CYJ47_04820.
